# Hormone signaling - Castor canadensis (American beaver)
KEGG pathway ccan04081
Organism: Castor canadensis (American beaver) (Eukaryotes > Animals > Mammals > Rodents)
Genes are placed on KEGG's reference pathway by orthology. The organism may not use every step.
Class: Environmental Information Processing > Signaling molecules and interaction

[Interactions and regulation (reference wiring, genes placed by orthology)]
* Trh activates Trhr/109689259 [TRHR]/109692769 [TRHR].
* Trhr/109689259 [TRHR]/109692769 [TRHR] activates Gnaq group (Gnaq, Gna11, Gna14, Gna15, Gnb1, Gnb2, Gnb3, Gnb4, Gnb5, Gng2, Gng4, Gng5, Gng7, Gng8, Gng10, Gng11, Gng14, Gng12, Gng13, Gngt1, Gngt2, 109699980 [GNAQ], 109700025 [GNAQ]).
* Gnaq group activates Plcb3/Plcb1/Plcb2.
* Nppa activates Npr1 and Npr3.
* Npr1 activates 3',5'-Cyclic GMP.
* 3',5'-Cyclic GMP activates Prkg2.
* Npr3 activates Gnai3 group (Gnai3, Gnai2, Gnai1, Gnb1, Gnb2, Gnb3, Gnb4, Gnb5, Gng2, Gng4, Gng5, Gng7, Gng8, Gng10, Gng11, Gng14, Gng12, Gng13, Gngt1, Gngt2).
* Gnai3 group inhibits Adcy1 group (Adcy1, Adcy2, Adcy3, Adcy4, Adcy5, Adcy6, Adcy7, Adcy8, 109681681 [ADCY9], 109681696 [ADCY9]).
* Adcy1 group activates 3',5'-Cyclic AMP.
* 3',5'-Cyclic AMP activates Prkaca/Prkacb/109688701 [PKA].
* Urodilatin activates Npr3 and Npr1.
* Ghrh activates Ghrhr.
* Ghrhr activates Gnas group (Gnas, Gnb1, Gnb2, Gnb3, Gnb4, Gnb5, Gng2, Gng4, Gng5, Gng7, Gng8, Gng10, Gng11, Gng14, Gng12, Gng13, Gngt1, Gngt2, 109692786 [GNAS]).
* Gnas group activates Adcy1 group.
* Sst activates Sstr1 group (Sstr1, Sstr2, Sstr3, Sstr4, Sstr5).
* Sstr1 group activates Gnai3 group.
* Gnrh2p/Gnrh1 activates 109682308 [GNRHR].
* 109682308 [GNRHR] activates Gnaq group and Gnas group.
* Crh group (Crh, Ucn, Ucn3, Ucn2) activates Crhr1/Crhr2.
* Crhr1/Crhr2 activates Gnaq group, Gnai3 group and Gnas group.
* Nppb activates Npr1 and Npr3.
* Nppc activates Npr2 and Npr3.
* Npr2 activates 3',5'-Cyclic GMP.
* L-Noradrenaline/L-Adrenaline activates Adra1a/Adra1b/Adra1d, Adra2a/Adra2b/Adra2c and Adrb1/Adrb2/Adrb3.
* Adrb1/Adrb2/Adrb3 activates Gnas group and Gnai3 group.
* Adra2a/Adra2b/Adra2c activates Gnai3 group.
* Adra1a/Adra1b/Adra1d activates Gnaq group.
* Hcrt activates Hcrtr1/Hcrtr2.
* Hcrtr1/Hcrtr2 activates Gnaq group and Gnas group.
* Prlh activates Prlhr.
* Prlhr activates Gnaq group and Gnai3 group.
* Agt activates Agtr1 and Agtr2.
* Agtr2 activates Gnai3 group.
* Gnai3 group activates Nos1.
* Agtr1 activates Gnaq group.
* Hamp inhibits Slc40a1.
* Dopamine activates Drd1/Drd5, Drd2/Drd3/Drd4 and the complex of Drd1 + Drd2.
* Drd2/Drd3/Drd4 activates Gnai3 group.
* Drd1/Drd5 activates Gnas group.
* Drd1 activates Gnaq group.
* Drd1 binds Drd2.
* Pmch activates Mchr1/Mchr2.
* Mchr1/Mchr2 activates Gnaq group and Gnai3 group.
* Oxt activates 109674569 [OXTR].
* 109674569 [OXTR] activates Gnaq group.
* Avp activates Avpr1a/Avpr1b.
* Avpr1a/Avpr1b activates Gnas group.
* Igf1/Igf2/109677734 [IGF1] activates Igf1r.
* Igf1r activates Irs1 group (Irs1, Irs2, Irs4, 109698062 [IRS3]).
* Irs1 group activates Pik3cd group (Pik3cd, Pik3ca, Pik3r3, Pik3r1, 109682554 [PIK3R1_2_3]).
* Ins activates Insr.
* Insr activates Irs1 group.
* Gcg activates Gcgr.
* Gcgr activates Gnas group and Gnaq group.
* Penk/Pdyn activates Oprd1 group (Oprd1, Oprk1, Oprm1, Oprl1).
* Oprd1 group activates Gnaq group and Gnai3 group.
* Tshb/Cga activates 109680770 [TSHR].
* 109680770 [TSHR] activates Gnas group and Gnaq group.
* Gh1 activates Ghr.
* Ghr activates Jak2.
* Jak2 activates Stat5a/Stat5b.
* beta-Endorphin activates Oprd1 group.
* Iapp activates Calcr/Ramp1/Ramp2.
* Calcr/Ramp1/Ramp2 activates Gnas group.
* Ghrl activates Ghsr.
* Ghsr activates Gnas group and Gnaq group.
* Epor activates Jak2.
* Fshb/Cga activates Fshr.
* Fshr activates Gnas group.
* 3',5'-Cyclic AMP activates Rapgef3/Rapgef4.
* Lhb/Cga activates Lhcgr.
* Lhcgr activates Gnas group and Gnaq group.
* alpha-Melanotropin/beta-Melanotropin/gamma-Melanotropin activates Mc1r group (Mc1r, Mc2r, Mc3r, Mc4r, Mc5r).
* Mc1r group activates Gnas group, Gnai3 group and Gnaq group.
* Corticotropin activates Mc1r group.
* Gast activates Cckbr.
* Cckbr activates Gnaq group and Gna12 group (Gna12, Gna13, Gnb1, Gnb2, Gnb3, Gnb4, Gnb5, Gng2, Gng4, Gng5, Gng7, Gng8, Gng10, Gng11, Gng14, Gng12, Gng13, Gngt1, Gngt2).
* Gna12 group activates Rhoa/109690388 [RHOA].
* Guca2b/Guca2a activates Gucy2c.
* Gucy2c activates 3',5'-Cyclic GMP.
* Cck activates Cckar/Cckbr.
* Cckar/Cckbr activates Gnaq group and Gna12 group.
* Gip activates Gipr.
* Gipr activates Gnas group.
* 109677675 [PRL] group (109677675 [PRL], 109677676 [PRL], 109677677 [PRL], 109677679 [PRL], 109677682 [PRL], 109677683 [PRL], 109677684 [PRL], 109680230 [PRL], 109680233 [PRL], 109680235 [PRL], 109703272 [PRL], 109703273 [PRL]) activates Prlr.
* Prlr activates Jak2.
* Jak2 activates Stat3/Stat5a/Stat5b.
* Triiodothyronine activates Thra/Thrb.
* Vip activates Vipr1/Vipr2.
* Vipr1/Vipr2 activates Gnas group, Gnai3 group and Gnaq group.
* Glucagon-like peptide 1 activates Glp1r.
* Glp1r activates Gnas group and Gnaq group.
* Calcb/109701300 [CALC] activates Calcr.
* Calcr activates Gnas group, Gnai3 group and Gnaq group.
* Triiodothyronine activates Itgav/Itgb3.
* Itgav/Itgb3 activates Plcb3/Plcb1/Plcb2 and Src.
* Thyroxine activates Itgav/Itgb3.
* Calcitonin gene-related peptide 1/Calcitonin gene-related peptide 2 activates Calcr.
* Mln activates Mlnr.
* Amh activates Amhr2.
* Amhr2 activates Smad1/Smad5/Smad9.
* Amhr2 binds Acvr1/Bmpr1a/Bmpr1b.
* Smad1/Smad5/Smad9 activates Smad4.
* Estradiol-17beta activates Gper1.
* Gper1 activates Gnas group.
* Src activates Pik3cd group.
* Pth activates Pth1r.
* Pth1r activates Gnaq group and Gnas group.
* Pthlh activates Pth1r.
* Adipoq activates Adipor2/Adipor1.
* Adipor2/Adipor1 activates Appl1/109681669 [APPL1].
* Appl1/109681669 [APPL1] activates Stk11.
* Lep activates Lepr.
* Lepr activates Jak2.
* Thpo activates Mpl.
* Mpl activates Jak2.

[Genes]
* Pik3cd (109681900): phosphatidylinositol 4,5-bisphosphate 3-kinase catalytic subunit delta isoform isoform X1 [K00922; EC 2.7.1.153]
* Pik3ca (109689664): phosphatidylinositol 4,5-bisphosphate 3-kinase catalytic subunit alpha isoform isoform X1 [K00922; EC 2.7.1.153]
* Dio1 (109684245): type I iodothyronine deiodinase [K01562; EC 1.21.99.4]
* Pik3r3 (109682432): phosphatidylinositol 3-kinase regulatory subunit gamma [K02649]
* 109682554: phosphatidylinositol 3-kinase regulatory subunit beta [K02649]
* Pik3r1 (109694666): phosphatidylinositol 3-kinase regulatory subunit alpha isoform X1 [K02649]
* Adra1a (109677899): alpha-1A adrenergic receptor [K04135]
* Adra1b (109693948): alpha-1B adrenergic receptor [K04136]
* Adra1d (109700361): alpha-1D adrenergic receptor [K04137]
* Adra2a (109691509): alpha-2A adrenergic receptor [K04138]
* Adra2b (109699320): alpha-2B adrenergic receptor [K04139]
* Adra2c (109687429): alpha-2C adrenergic receptor [K04140]
* Adrb1 (109678400): beta-1 adrenergic receptor [K04141]
* Adrb2 (109699099): beta-2 adrenergic receptor [K04142]
* Adrb3 (109675221): beta-3 adrenergic receptor [K04143]
* Drd1 (109691228): D(1A) dopamine receptor [K04144]
* Drd2 (109684952): D(2) dopamine receptor isoform X1 [K04145]
* Drd3 (109678247): D(3) dopamine receptor isoform X1 [K04146]
* Drd4 (109698036): LOW QUALITY PROTEIN: D(4) dopamine receptor [K04147]
* Agtr1 (109682820): type-1 angiotensin II receptor [K04166]
* Agtr2 (109675668): type-2 angiotensin II receptor [K04167]
* Cckar (109679925): cholecystokinin receptor type A [K04194]
* Cckbr (109699913): gastrin\/cholecystokinin type B receptor isoform X1 [K04195]
* Mc1r (109692762): melanocyte-stimulating hormone receptor [K04199]
* Mc2r (109699704): adrenocorticotropic hormone receptor [K04200]
* Mc3r (109690686): LOW QUALITY PROTEIN: melanocortin receptor 3 [K04201]
* Mc4r (109677508): melanocortin receptor 4 [K04202]
* Mc5r (109699699): melanocortin receptor 5 [K04203]
* Oprd1 (109682920): delta-type opioid receptor [K04213]
* Oprk1 (109680639): kappa-type opioid receptor [K04214]
* Oprm1 (109700106): mu-type opioid receptor isoform X1 [K04215]
* Oprl1 (109684570): nociceptin receptor isoform X1 [K04216]
* Sstr1 (109696723): somatostatin receptor type 1 [K04217]
* Sstr2 (109684557): somatostatin receptor type 2 [K04218]
* Sstr3 (109698251): LOW QUALITY PROTEIN: somatostatin receptor type 3 [K04219]
* Sstr4 (109695753): somatostatin receptor type 4 [K04220]
* Sstr5 (109694432): somatostatin receptor type 5 [K04221]
* Avpr1a (109699385): vasopressin V1a receptor [K04226]
* Avpr1b (109697225): vasopressin V1b receptor [K04227]
* 109674569: LOW QUALITY PROTEIN: oxytocin receptor-like [K04229]
* Hcrtr1 (109685953): orexin receptor type 1 isoform X1 [K04238]
* Hcrtr2 (109677096): orexin receptor type 2 isoform X1 [K04239]
* Gper1 (109690358): G-protein coupled estrogen receptor 1 [K04246]
* Fshr (109678035): LOW QUALITY PROTEIN: follicle-stimulating hormone receptor [K04247]
* Lhcgr (109678625): lutropin-choriogonadotropic hormone receptor [K04248]
* 109680770: thyrotropin receptor [K04249]
* 109682308: LOW QUALITY PROTEIN: gonadotropin-releasing hormone II receptor-like [K04280]
* 109689259: LOW QUALITY PROTEIN: thyrotropin-releasing hormone receptor-like [K04282]
* 109692769: LOW QUALITY PROTEIN: thyrotropin-releasing hormone receptor-like [K04282]
* Trhr (109697311): thyrotropin-releasing hormone receptor isoform X1 [K04282]
* Ghsr (109694744): growth hormone secretagogue receptor type 1 [K04284]
* Prlhr (109698922): prolactin-releasing peptide receptor [K04314]
* Mchr1 (109686909): melanin-concentrating hormone receptor 1 [K04320]
* Prkaca (109681298): cAMP-dependent protein kinase catalytic subunit alpha [K04345; EC 2.7.11.11]
* 109688701: cAMP-dependent protein kinase catalytic subunit beta [K04345; EC 2.7.11.11]
* Prkacb (109688706): cAMP-dependent protein kinase catalytic subunit beta-like [K04345; EC 2.7.11.11]
* Gna12 (109683409): guanine nucleotide-binding protein subunit alpha-12 [K04346]
* Gng14 (109681247): guanine nucleotide-binding protein G(I)/G(S)/G(O) subunit gamma-12 [K04347]
* Gng12 (109698314): guanine nucleotide-binding protein G(I)/G(S)/G(O) subunit gamma-12 [K04347]
* Rapgef4 (109687932): rap guanine nucleotide exchange factor 4 isoform X1 [K04351]
* Jak2 (109692635): tyrosine-protein kinase JAK2 isoform X1 [K04447; EC 2.7.10.2]
* Smad4 (109687032): mothers against decapentaplegic homolog 4 isoform X1 [K04501]
* 109690388: transforming protein RhoA-like isoform X1 [K04513]
* Rhoa (109697844): transforming protein RhoA [K04513]
* Ins (109689794): insulin [K04526]
* Insr (109694006): LOW QUALITY PROTEIN: insulin receptor [K04527; EC 2.7.10.1]
* Gnb1 (109691437): guanine nucleotide-binding protein G(I)/G(S)/G(T) subunit beta-1 [K04536]
* Gnb2 (109685390): guanine nucleotide-binding protein G(I)/G(S)/G(T) subunit beta-2 [K04537]
* Gnb4 (109689667): guanine nucleotide-binding protein subunit beta-4 [K04538]
* Gnb5 (109685278): guanine nucleotide-binding protein subunit beta-5 [K04539]
* Gng4 (109692616): guanine nucleotide-binding protein G(I)/G(S)/G(O) subunit gamma-4 [K04541]
* Gng5 (109698900): guanine nucleotide-binding protein G(I)/G(S)/G(O) subunit gamma-5 [K04542]
* Gng7 (109691033): guanine nucleotide-binding protein G(I)/G(S)/G(O) subunit gamma-7 [K04543]
* Gng8 (109691095): guanine nucleotide-binding protein G(I)/G(S)/G(O) subunit gamma-8 [K04544]
* Gng10 (109692883): guanine nucleotide-binding protein G(I)/G(S)/G(O) subunit gamma-10 [K04545]
* Gng11 (109686227): guanine nucleotide-binding protein G(I)/G(S)/G(O) subunit gamma-11 [K04546]
* Gng13 (109694446): guanine nucleotide-binding protein G(I)/G(S)/G(O) subunit gamma-13 [K04547]
* Gngt1 (109686226): guanine nucleotide-binding protein G(T) subunit gamma-T1 [K04548]
* Gngt2 (109691395): guanine nucleotide-binding protein G(I)/G(S)/G(O) subunit gamma-T2 [K04549]
* Calcr (109676582): LOW QUALITY PROTEIN: calcitonin receptor [K04576]
* Crhr1 (109684802): corticotropin-releasing factor receptor 1 isoform X1 [K04578]
* Crhr2 (109681704): LOW QUALITY PROTEIN: corticotropin-releasing factor receptor 2 [K04579]
* Gipr (109692370): gastric inhibitory polypeptide receptor isoform X1 [K04580]
* Glp1r (109700966): glucagon-like peptide 1 receptor [K04581]
* Gcgr (109702690): LOW QUALITY PROTEIN: glucagon receptor [K04583]
* Ghrhr (109697014): growth hormone-releasing hormone receptor [K04584]
* Pth1r (109695409): parathyroid hormone\/parathyroid hormone-related peptide receptor [K04585]
* Vipr1 (109691261): vasoactive intestinal polypeptide receptor 1 isoform X1 [K04589]
* Vipr2 (109700157): vasoactive intestinal polypeptide receptor 2 [K04590]
* Gnai3 (109688838): guanine nucleotide-binding protein G(k) subunit alpha [K04630]
* Gnai2 (109693226): guanine nucleotide-binding protein G(i) subunit alpha-2 [K04630]
* Gnai1 (109702253): guanine nucleotide-binding protein G(i) subunit alpha-1 [K04630]
* Gnas (109692784): guanine nucleotide-binding protein G(s) subunit alpha isoforms XLas isoform X1 [K04632]
* 109692786: guanine nucleotide-binding protein G(s) subunit alpha [K04632]
* 109699980: guanine nucleotide-binding protein G(q) subunit alpha [K04634]
* Gnaq (109699997): guanine nucleotide-binding protein G(q) subunit alpha [K04634]
* 109700025: guanine nucleotide-binding protein G(q) subunit alpha [K04634]
* Gna11 (109691040): guanine nucleotide-binding protein subunit alpha-11 [K04635]
* Gna14 (109699973): guanine nucleotide-binding protein subunit alpha-14 [K04636]
* Gna15 (109691041): guanine nucleotide-binding protein subunit alpha-15 [K04637]
* Gna13 (109696711): guanine nucleotide-binding protein subunit alpha-13 [K04639]
* Amh (109689925): muellerian-inhibiting factor [K04665]
* Amhr2 (109684090): LOW QUALITY PROTEIN: anti-Muellerian hormone type-2 receptor [K04672; EC 2.7.11.30]
* Bmpr1a (109684779): bone morphogenetic protein receptor type-1A [K04673; EC 2.7.11.30]
* Acvr1 (109688929): activin receptor type-1 isoform X1 [K04675; EC 2.7.11.30]
* Smad1 (109688892): mothers against decapentaplegic homolog 1 [K04676]
* Stat3 (109687324): signal transducer and activator of transcription 3 isoform X1 [K04692]
* Mchr2 (109675259): LOW QUALITY PROTEIN: melanin-concentrating hormone receptor 2 [K05054]
* Lepr (109674841): leptin receptor [K05062]
* Epor (109692570): erythropoietin receptor [K05079]
* Ghr (109697601): growth hormone receptor isoform X1 [K05080]
* Prlr (109690880): prolactin receptor isoform X1 [K05081]
* Mpl (109694047): thrombopoietin receptor isoform X1 [K05082]
* Igf1r (109687530): insulin-like growth factor 1 receptor [K05087; EC 2.7.10.1]
* Cck (109701159): cholecystokinin [K05226]
* Pomc (109685682): proopiomelanocortin [K05228]
* Pmch (109700665): pro-melanin-concentrating hormone [K05229]
* Sst (109700986): somatostatin [K05237]
* Avp (109686525): arginine vasopressin [K05242]
* Oxt (109686527): oxytocin-neurophysin 1 [K05243]
* Hcrt (109695766): hypocretin (orexin) neuropeptide [K05246]
* Fshb (109701465): follitropin subunit beta [K05250]
* Tshb (109682241): thyrotropin subunit beta [K05251]
* Gnrh2p (109686520): gonadotropin-releasing hormone [K05252]
* Gnrh1 (109687690): gonadotropin-releasing hormone [K05252]
* Trh (109693970): thyrotropin-releasing hormone [K05253]
* Ghrl (109688959): ghrelin [K05254]
* Crh (109701314): corticotropin-releasing hormone [K05256]
* Ucn3 (109675179): urocortin 2/3 [K05257]
* Ucn2 (109695275): urocortin 2/3 [K05257]
* Gip (109701139): gastric inhibitory polypeptide [K05258]
* Gcg (109696970): glucagon [K05259]
* Ghrh (109697913): growth hormone-releasing hormone [K05260]
* Pth (109687537): parathyroid hormone [K05261]
* Vip (109693584): vasoactive intestinal peptide [K05264]
* Mln (109686712): motilin [K05265]
* Mlnr (109691116): motilin receptor [K05266]
* Prlh (109702131): prolactin-releasing peptide [K05269]
* Lep (109698564): leptin [K05424]
* Gh1 (109700526): somatotropin [K05438]
* 109677675: prolactin [K05439]
* 109677676: prolactin [K05439]
* 109677677: prolactin [K05439]
* 109677679: prolactin [K05439]
* 109677682: prolactin [K05439]
* 109677683: prolactin [K05439]
* 109677684: prolactin [K05439]
* 109680230: prolactin [K05439]
* 109680233: prolactin [K05439]
* 109680235: prolactin [K05439]
* 109703272: prolactin [K05439]
* 109703273: prolactin [K05439]
* 109677734: insulin-like growth factor 1 [K05459]
* Igf1 (109697466): insulin-like growth factor I [K05459]
* Thra (109694429): thyroid hormone receptor alpha [K05547]
* Src (109702281): proto-oncogene tyrosine-protein kinase Src [K05704; EC 2.7.10.2]
* Drd5 (109695699): D(1B) dopamine receptor [K05840]
* Plcb3 (109683285): 1-phosphatidylinositol 4,5-bisphosphate phosphodiesterase beta-3 [K05858; EC 3.1.4.11]
* Plcb1 (109684223): 1-phosphatidylinositol 4,5-bisphosphate phosphodiesterase beta-1 [K05858; EC 3.1.4.11]
* Plcb2 (109701244): 1-phosphatidylinositol 4,5-bisphosphate phosphodiesterase beta-2 [K05858; EC 3.1.4.11]
* Itgav (109686646): LOW QUALITY PROTEIN: integrin alpha-V [K06487]
* Itgb3 (109696588): integrin beta-3 isoform X1 [K06493]
* Thpo (109694098): thrombopoietin isoform X1 [K06854]
* Irs2 (109700963): insulin receptor substrate 2 [K07187]
* Adipoq (109691386): LOW QUALITY PROTEIN: adiponectin [K07296]
* Adipor2 (109683372): adiponectin receptor protein 2 [K07297]
* Adipor1 (109686314): LOW QUALITY PROTEIN: adiponectin receptor protein 1 [K07297]
* Stk11 (109691016): serine/threonine-protein kinase STK11 isoform X1 [K07298; EC 2.7.11.1]
* Gnb3 (109682772): guanine nucleotide-binding protein G(I)/G(S)/G(T) subunit beta-3 isoform X1 [K07825]
* Gng2 (109696455): guanine nucleotide-binding protein G(I)/G(S)/G(O) subunit gamma-2 [K07826]
* Rapgef3 (109691611): Rap guanine nucleotide exchange factor 3 [K08014]
* Iapp (109682204): islet amyloid polypeptide [K08039]
* Adcy1 (109694874): LOW QUALITY PROTEIN: adenylate cyclase type 1 [K08041; EC 4.6.1.1]
* Adcy2 (109695818): adenylate cyclase type 2 isoform X1 [K08042; EC 4.6.1.1]
* Adcy3 (109685686): LOW QUALITY PROTEIN: adenylate cyclase type 3 [K08043; EC 4.6.1.1]
* Adcy4 (109685852): adenylate cyclase type 4 isoform X1 [K08044; EC 4.6.1.1]
* Adcy5 (109701078): adenylate cyclase type 5 [K08045; EC 4.6.1.1]
* Adcy6 (109686365): LOW QUALITY PROTEIN: adenylate cyclase type 6 [K08046; EC 4.6.1.1]
* Adcy7 (109698373): LOW QUALITY PROTEIN: adenylate cyclase type 7 [K08047; EC 4.6.1.1]
* Adcy8 (109678665): LOW QUALITY PROTEIN: adenylate cyclase type 8 [K08048; EC 4.6.1.1]
* 109681681: adenylate cyclase type 9-like [K08049; EC 4.6.1.1]
* 109681696: adenylate cyclase type 9 [K08049; EC 4.6.1.1]
* Slc16a10 (109700795): monocarboxylate transporter 10 [K08187]
* Thrb (109684900): thyroid hormone receptor beta [K08362]
* Ramp1 (109693282): receptor activity-modifying protein 1 [K08447]
* Ramp2 (109687311): receptor activity-modifying protein 2 isoform X1 [K08448]
* Lhb (109682662): LOW QUALITY PROTEIN: lutropin subunit beta [K08521]
* Cga (109675369): glycoprotein hormones alpha chain [K08522]
* Appl1 (109681666): DCC-interacting protein 13-alpha-like [K08733]
* 109681669: DCC-interacting protein 13-alpha [K08733]
* Slco1c1 (109682208): solute carrier organic anion transporter family member 1C1 isoform X1 [K08747]
* Agt (109701338): angiotensinogen [K09821]
* Stat5a (109687323): signal transducer and activator of transcription 5A [K11223]
* Stat5b (109692057): signal transducer and activator of transcription 5B [K11224]
* Gucy2c (109696930): heat-stable enterotoxin receptor [K12320; EC 4.6.1.2]
* Npr1 (109688055): atrial natriuretic peptide receptor 1 isoform X1 [K12323; EC 4.6.1.2]
* Npr2 (109693375): atrial natriuretic peptide receptor 2 isoform X1 [K12324; EC 4.6.1.2]
* Npr3 (109701367): atrial natriuretic peptide clearance receptor [K12325]
* 109701300: calcitonin [K12332]
* Calcb (109701302): calcitonin [K12332]
* Nppa (109697786): natriuretic peptides A [K12334]
* Nppb (109697785): natriuretic peptide B [K12335]
* Nppc (109692282): natriuretic peptide C [K12336]
* Nos1 (109686387): LOW QUALITY PROTEIN: nitric oxide synthase, brain [K13240; EC 1.14.13.39]
* Bmpr1b (109703066): bone morphogenetic protein receptor type-1B isoform X1 [K13578; EC 2.7.11.30]
* Gast (109695789): gastrin [K13768]
* Gast (109702059): gastrin [K13768]
* Igf2 (109689792): insulin-like growth factor II isoform X1 [K13769]
* Slc40a1 (109692029): LOW QUALITY PROTEIN: solute carrier family 40 member 1 [K14685]
* Heph (109675571): hephaestin [K14735; EC 1.16.3.1]
* Hephl1 (109679577): LOW QUALITY PROTEIN: hephaestin-like protein 1 [K14735; EC 1.16.3.1]
* Pdyn (109692888): proenkephalin-B [K15840]
* Irs1 (109696750): LOW QUALITY PROTEIN: insulin receptor substrate 1 [K16172]
* Smad5 (109697355): mothers against decapentaplegic homolog 5 isoform X1 [K16790]
* Smad9 (109699594): mothers against decapentaplegic homolog 9 [K16791]
* 109698062: insulin receptor substrate 3 [K17445]
* Irs4 (109675517): insulin receptor substrate 4 [K17446]
* Dio2 (109674806): LOW QUALITY PROTEIN: type II iodothyronine deiodinase [K17904; EC 1.21.99.4]
* Penk (109702464): proenkephalin-A [K18832]
* Prkg2 (109702659): cGMP-dependent protein kinase 2 isoform X1 [K19477; EC 2.7.11.12]
* Pthlh (109702865): parathyroid hormone-related hormone [K22608]
* Hamp (109689583): hepcidin [K23106]
* Ucn (109679688): urocortin [K23142]
* Guca2b (109688815): guanylate cyclase activator 2 [K25556]
* Guca2a (109688817): guanylate cyclase activator 2 [K25556]
